Phenylalanine metabolism - Malassezia vespertilionis
KEGG pathway mves00360
Organism: Malassezia vespertilionis (Eukaryotes > Fungi > Basidiomycetes > Malasseziomycetes)
Projected from a reference pathway through KEGG orthologs, so not all of it need apply to this organism.
Only part of this genome's gene assignments is listed here.
Class: Metabolism > Amino acid metabolism

## Reactions
* Phenylpyruvate <=> L-Phenylalanine. L-Phenylalanine + 2-Oxoglutarate <=> Phenylpyruvate + L-Glutamate (R00694, EC 2.6.1.1, 2.6.1.9). Catalysed by histidinol-phosphate aminotransferase: HIS5 (80899695); aspartate aminotransferase, mitochondrial: AAT1 (80899892).
* L-Phenylalanine => Phenethylamine. L-Phenylalanine <=> Phenethylamine + CO2 (R00699, EC 4.1.1.28). Catalysed by aromatic-L-amino-acid/L-tryptophan decarboxylase: MVES1_003398 (80902909).
